2529381.3 (emmamglass/ProbioticsAndWomensHealth): Cyanoamino acid metabolism
Organism: Enterobacter wuhouensis
3 reactions and 7 genes.
The model file names no subsystems; reactions are grouped by the subsystem or pathway that their identifiers have in BiGG, VMH, KEGG or MetaCyc, so a group may be only a fragment of its pathway.
Identifiers like enl:A3UG_15490 are KEGG genes, often of other species, which seem to stand in for this genome's matching genes.

1. (R)-Prunasin beta-D-glucohydrolase (rxn15343_c), EC 3.2.1.118
   H2O + (R)-Prunasin <=> Mandelonitrile + ALPHA-D-GLUCOSE  (cytosol)
   Genes: enl:A3UG_15490 or enc:ECL_02390 or mfol:DXT68_14260 or noa:BKM31_32915 or now:GBF35_11770

2. amygdalin beta-glucosidase (rxn15387_c), EC 3.2.1.117
   (R)-Prunasin + ALPHA-D-GLUCOSE <=> (R)-Amygdalin + H2O  (cytosol)
   Genes: enl:A3UG_15490 or enc:ECL_02390 or mfol:DXT68_14260 or noa:BKM31_32915 or now:GBF35_11770

3. (5-Glutamyl)-peptide:amino-acid 5-glutamyltransferase (rxn02791_c), EC 2.3.2.2
   L-3-Cyanoalanine + L-Glutamate <=> gamma-Glutamyl-beta-cyanoalanine + H2O  (cytosol)
   Genes: ecly:LI62_04860 or ebg:FAI37_05135